Menaquinone biosynthesis in Hansschlegelia quercus

Class: Quinol/quinone metabolism. Proteins placed by automatic annotation (unreviewed entries).

Sub-pathway: menaquinol from 1,4-dihydroxy-2-naphthoate
Step 2 of 2: demethylmenaquinone methyltransferase (EC 2.1.1.163); 2-methoxy-6-polyprenyl-1,4-benzoquinol methylase (EC 2.1.1.201). Genes: ubiE (EYR15_07525, A0A4Q9GI11)
  a 2-demethylmenaquinol + S-adenosyl-L-methionine = a menaquinol + S-adenosyl-L-homocysteine + H(+) [RHEA:42640]
  a 2-methoxy-6-(all-trans-polyprenyl)benzene-1,4-diol + S-adenosyl-L-methionine = a 5-methoxy-2-methyl-3-(all-trans-polyprenyl)benzene-1,4-diol + S-adenosyl-L-homocysteine + H(+) [RHEA:28286]
